Pathway: Phenylalanine, tyrosine and tryptophan biosynthesis - Vibrio harveyi
KEGG pathway vhr00400
Organism: Vibrio harveyi (Prokaryotes > Bacteria > other Gammaproteobacteria > Vibrio)
Genes are placed on KEGG's reference pathway by orthology. The organism may not use every step.
Class: Metabolism > Amino acid metabolism

Shikimate pathway, phosphoenolpyruvate + erythrose-4P => chorismate (module M00022, complete in this genome):
Step 1: Phosphoenolpyruvate + D-Erythrose 4-phosphate => 2-Dehydro-3-deoxy-D-arabino-heptonate 7-phosphate. Phosphoenolpyruvate + D-Erythrose 4-phosphate + H2O <=> 2-Dehydro-3-deoxy-D-arabino-heptonate 7-phosphate + Orthophosphate (R01826, EC 2.5.1.54). Catalysed by 3-deoxy-7-phosphoheptulonate synthase: AL538_26160, AL538_12055, AL538_00935.
Step 2: 2-Dehydro-3-deoxy-D-arabino-heptonate 7-phosphate => 3-Dehydroquinate. 2-Dehydro-3-deoxy-D-arabino-heptonate 7-phosphate <=> 3-Dehydroquinate + Orthophosphate (R03083, EC 4.2.3.4). Catalysed by 3-dehydroquinate synthase: AL538_07755.
Step 3: 3-Dehydroquinate <=> 3-Dehydroshikimate. 3-Dehydroquinate <=> 3-Dehydroshikimate + H2O (R03084, EC 4.2.1.10). Catalysed by 3-dehydroquinate dehydratase II: aroQ (AL538_08470).
Step 4: 3-Dehydroshikimate <=> Shikimate. Shikimate + NADP+ <=> 3-Dehydroshikimate + NADPH + H+ (R02413, EC 1.1.1.25). Catalysed by shikimate dehydrogenase: AL538_09410.
Step 5: Shikimate => Shikimate 3-phosphate. ATP + Shikimate <=> ADP + Shikimate 3-phosphate (R02412, EC 2.7.1.71). Catalysed by shikimate kinase: AL538_07760.
Step 6: Shikimate 3-phosphate <=> 5-O-(1-Carboxyvinyl)-3-phosphoshikimate. Phosphoenolpyruvate + Shikimate 3-phosphate <=> Orthophosphate + 5-O-(1-Carboxyvinyl)-3-phosphoshikimate (R03460, EC 2.5.1.19). Catalysed by 3-phosphoshikimate 1-carboxyvinyltransferase: aroA (AL538_14780).
Step 7: 5-O-(1-Carboxyvinyl)-3-phosphoshikimate => Chorismate. 5-O-(1-Carboxyvinyl)-3-phosphoshikimate <=> Chorismate + Orthophosphate (R01714, EC 4.2.3.5). Catalysed by chorismate synthase: AL538_04880.

Tryptophan biosynthesis, chorismate => tryptophan (module M00023, complete in this genome):
Step 1: Chorismate => Anthranilate. Chorismate + Ammonia <=> Anthranilate + Pyruvate + H2O (R00985, EC 4.1.3.27). Catalysed by anthranilate synthase component I: AL538_03370; anthranilate synthase component II: AL538_03375. Alternatively: Chorismate + L-Glutamine <=> Anthranilate + Pyruvate + L-Glutamate (R00986, EC 4.1.3.27). Catalysed by anthranilate synthase component I: AL538_03370; anthranilate synthase component II: AL538_03375.
Step 2: Anthranilate <=> N-(5-Phospho-D-ribosyl)anthranilate. N-(5-Phospho-D-ribosyl)anthranilate + Diphosphate <=> Anthranilate + 5-Phospho-alpha-D-ribose 1-diphosphate (R01073, EC 2.4.2.18). Catalysed by anthranilate phosphoribosyltransferase: trpD (AL538_03380).
Step 3: N-(5-Phospho-D-ribosyl)anthranilate <=> 1-(2-Carboxyphenylamino)-1-deoxy-D-ribulose 5-phosphate (R03509, EC 5.3.1.24). Catalysed by indole-3-glycerol phosphate synthase / phosphoribosylanthranilate isomerase: AL538_03385.
Step 4: 1-(2-Carboxyphenylamino)-1-deoxy-D-ribulose 5-phosphate <=> Indoleglycerol phosphate. 1-(2-Carboxyphenylamino)-1-deoxy-D-ribulose 5-phosphate <=> Indoleglycerol phosphate + CO2 + H2O (R03508, EC 4.1.1.48). Catalysed by indole-3-glycerol phosphate synthase / phosphoribosylanthranilate isomerase: AL538_03385.
Step 5: Indoleglycerol phosphate <=> L-Tryptophan. L-Serine + Indoleglycerol phosphate <=> L-Tryptophan + D-Glyceraldehyde 3-phosphate + H2O (R02722, EC 4.2.1.20). Catalysed by tryptophan synthase alpha chain: AL538_03395; tryptophan synthase beta chain: trpB (AL538_03390).

Phenylalanine biosynthesis, chorismate => phenylpyruvate => phenylalanine (module M00024, complete in this genome):
Step 1: Chorismate <=> Prephenate (R01715, EC 5.4.99.5). Catalysed by chorismate mutase / prephenate dehydratase: pheA (AL538_12095); chorismate mutase / prephenate dehydrogenase: tyrA (AL538_12060).
Step 2: Prephenate => Phenylpyruvate. Prephenate <=> Phenylpyruvate + H2O + CO2 (R01373, EC 4.2.1.51, 4.2.1.91). Catalysed by cyclohexadienyl dehydratase: AL538_09570; chorismate mutase / prephenate dehydratase: pheA.
Step 3: Phenylpyruvate <=> L-Phenylalanine. L-Phenylalanine + 2-Oxoglutarate <=> Phenylpyruvate + L-Glutamate (R00694, EC 2.6.1.1, 2.6.1.57, 2.6.1.9). Catalysed by aspartate aminotransferase: AL538_24415; histidinol-phosphate aminotransferase: AL538_15810; aromatic-amino-acid transaminase: AL538_03065.

Tyrosine biosynthesis, chorismate => HPP => tyrosine (module M00025, complete in this genome):
Step 1: Chorismate <=> Prephenate. Reaction R01715 (pheA, tyrA), as in step 1 of module M00024.
Step 2: Prephenate <=> 3-(4-Hydroxyphenyl)pyruvate. Prephenate + NAD+ <=> 3-(4-Hydroxyphenyl)pyruvate + CO2 + NADH + H+ (R01728, EC 1.3.1.12). Catalysed by chorismate mutase / prephenate dehydrogenase: tyrA.
Step 3: 3-(4-Hydroxyphenyl)pyruvate <=> L-Tyrosine. L-Tyrosine + 2-Oxoglutarate <=> 3-(4-Hydroxyphenyl)pyruvate + L-Glutamate (R00734, EC 2.6.1.1, 2.6.1.57, 2.6.1.9). Catalysed by aspartate aminotransferase: AL538_24415; histidinol-phosphate aminotransferase: AL538_15810; aromatic-amino-acid transaminase: AL538_03065.

Further reactions:
- Prephenate => L-Arogenate. Oxaloacetate + L-Arogenate <=> L-Aspartate + Prephenate (R01731, EC 2.6.1.57). Catalysed by aromatic-amino-acid transaminase: AL538_03065.
- L-Arogenate => L-Phenylalanine. L-Arogenate <=> L-Phenylalanine + H2O + CO2 (R00691, EC 4.2.1.51, 4.2.1.91). Catalysed by cyclohexadienyl dehydratase: AL538_09570; chorismate mutase / prephenate dehydratase: pheA.
- Indoleglycerol phosphate <=> Indole. Indoleglycerol phosphate <=> Indole + D-Glyceraldehyde 3-phosphate (R02340, EC 4.2.1.20). Catalysed by tryptophan synthase alpha chain: AL538_03395; tryptophan synthase beta chain: trpB.
- Indole => L-Tryptophan. L-Serine + Indole <=> L-Tryptophan + H2O (R00674, EC 4.2.1.20). Catalysed by tryptophan synthase alpha chain: AL538_03395; tryptophan synthase beta chain: trpB.
- L-Phenylalanine => L-Tyrosine. Tetrahydrobiopterin + L-Phenylalanine + Oxygen <=> Dihydrobiopterin + L-Tyrosine + H2O (R01795, EC 1.14.16.1). Catalysed by phenylalanine-4-hydroxylase: AL538_22960.

Modules complete in this genome:
- Shikimate pathway, phosphoenolpyruvate + erythrose-4P => chorismate (M00022)
- Tryptophan biosynthesis, chorismate => tryptophan (M00023)
- Phenylalanine biosynthesis, chorismate => phenylpyruvate => phenylalanine (M00024)
- Tyrosine biosynthesis, chorismate => HPP => tyrosine (M00025)
